EMBL GEMs Knoellia aerolata DSM 18566: Galactose metabolism
Organism: Knoellia aerolata DSM 18566
3 reactions and 1 gene.
The model file names no subsystems; reactions are grouped by the subsystem or pathway that their identifiers have in BiGG, VMH, KEGG or MetaCyc, so a group may be only a fragment of its pathway.

1. Galactose 1 phosphate uridylyltransferase, EC 2.7.7.64
   Alpha-D-Galactose 1-phosphate + H+ + UTP <=> Diphosphate + UDPgalactose  (cytosol)

2. Beta-glucuronidase (tryptophanyl)
   H2O + Tryptophanyl-beta-D-glucuronide => D-Glucuronate + H+ + L-Tryptophan  (cytosol)
   Genes: WP_035937959.1

3. Glucuronosyltransferase (tryptophanyl)
   L-Tryptophan + UDP-D-glucuronate <=> UDP + Tryptophanyl-beta-D-glucuronide  (cytosol)